Acetyl-CoA biosynthesis in Neobacillus thermocopriae

Class: Metabolic intermediate biosynthesis. Proteins placed by automatic annotation (unreviewed entries).

Sub-pathway: acetyl-CoA from acetate
Step 1 of 2: acetate kinase (EC 2.7.2.1). Genes: ackA (G4Z05_06695, A0A6B3TNN3)
  acetate + ATP = acetyl phosphate + ADP [RHEA:11352]
